DTMP biosynthesis via salvage pathway in Rhodovulum adriaticum

Class: Pyrimidine metabolism. Proteins placed by automatic annotation (unreviewed entries).

Sub-pathway: dTMP from thymine
Step 1 of 2: thymidine phosphorylase (EC 2.4.2.4); pyrimidine-nucleoside phosphorylase (EC 2.4.2.2). Genes: deoA (EV656_11427, A0A4R2NHS6)
  thymidine + phosphate = 2-deoxy-alpha-D-ribose 1-phosphate + thymine [RHEA:16037]
